# Lysine degradation - Phytophthora infestans
KEGG pathway pif00310
Organism: Phytophthora infestans (Eukaryotes > Protists > Stramenopiles > Oomycetes)
The steps and any description are KEGG's general ones. This genome's genes are matched to them by orthology.
Class: Metabolism > Amino acid metabolism

Lysine degradation, lysine => saccharopine => acetoacetyl-CoA (module M00032, partly present):
1. L-Lysine => N6-(L-1,3-Dicarboxypropyl)-L-lysine. N6-(L-1,3-Dicarboxypropyl)-L-lysine + NADP+ + H2O <=> L-Lysine + 2-Oxoglutarate + NADPH + H+ (R00716, EC 1.5.1.8). Catalysed by alpha-aminoadipic semialdehyde synthase: PITG_03530.
2. N6-(L-1,3-Dicarboxypropyl)-L-lysine <=> L-2-Aminoadipate 6-semialdehyde. N6-(L-1,3-Dicarboxypropyl)-L-lysine + NAD+ + H2O <=> L-Glutamate + L-2-Aminoadipate 6-semialdehyde + NADH + H+ (R02313, EC 1.5.1.9). Catalysed by alpha-aminoadipic semialdehyde synthase: PITG_03530.
3. L-2-Aminoadipate 6-semialdehyde => L-2-Aminoadipate. L-2-Aminoadipate 6-semialdehyde + NAD+ + H2O <=> L-2-Aminoadipate + NADH + H+ (R03102, EC 1.2.1.31). Catalysed by aldehyde dehydrogenase family 7 member A1: PITG_05462. Alternatively: L-2-Aminoadipate 6-semialdehyde + NADP+ + H2O <=> L-2-Aminoadipate + NADPH + H+ (R03103, EC 1.2.1.31). Catalysed by aldehyde dehydrogenase family 7 member A1: PITG_05462.
4. L-2-Aminoadipate <=> 2-Oxoadipate. Reaction R01939. No gene is listed for this step.
5. 2-Oxoadipate + Enzyme N6-(lipoyl)lysine => [Dihydrolipoyllysine-residue succinyltransferase] S-glutaryldihydrolipoyllysine. 2-Oxoadipate + Enzyme N6-(lipoyl)lysine <=> [Dihydrolipoyllysine-residue succinyltransferase] S-glutaryldihydrolipoyllysine + CO2 (R01940, EC 1.2.4.-). Catalysed by 2-oxoadipate dehydrogenase E1 component: PITG_00553, PITG_21517. Alternatively: 2-Oxoadipate + Thiamin diphosphate <=> 4-Carboxy-1-hydroxybutyryl-ThPP + CO2 (R13166, EC 1.2.4.-). Catalysed by 2-oxoadipate dehydrogenase E1 component: PITG_00553, PITG_21517. Then: 4-Carboxy-1-hydroxybutyryl-ThPP + Enzyme N6-(lipoyl)lysine <=> [Dihydrolipoyllysine-residue succinyltransferase] S-glutaryldihydrolipoyllysine + Thiamin diphosphate (R13167, EC 1.2.4.-). Catalysed by 2-oxoadipate dehydrogenase E1 component: PITG_00553, PITG_21517.
6. [Dihydrolipoyllysine-residue succinyltransferase] S-glutaryldihydrolipoyllysine => Glutaryl-CoA. Glutaryl-CoA + Enzyme N6-(dihydrolipoyl)lysine <=> CoA + [Dihydrolipoyllysine-residue succinyltransferase] S-glutaryldihydrolipoyllysine (R02571, EC 2.3.1.61). Catalysed by 2-oxoglutarate dehydrogenase E2 component (dihydrolipoamide succinyltransferase): PITG_15705, PITG_22743.
* Alternative to steps 5-6: 2-Oxoadipate => Glutaryl-CoA. 2-Oxoadipate + CoA + NAD+ <=> Glutaryl-CoA + CO2 + NADH + H+ (R01933, EC 1.2.1.-). Catalysed by dihydrolipoyl dehydrogenase: PITG_15359, PITG_18935; 2-oxoglutarate dehydrogenase E2 component (dihydrolipoamide succinyltransferase): PITG_15705, PITG_22743; 2-oxoadipate dehydrogenase E1 component: PITG_00553, PITG_21517.
7. New starting compound: Enzyme N6-(dihydrolipoyl)lysine => Enzyme N6-(lipoyl)lysine. Enzyme N6-(dihydrolipoyl)lysine + NAD+ <=> Enzyme N6-(lipoyl)lysine + NADH + H+ (R07618, EC 1.8.1.4). Catalysed by dihydrolipoyl dehydrogenase: PITG_15359, PITG_18935.
8. From the product of step 6: Glutaryl-CoA => Crotonoyl-CoA. Glutaryl-CoA + Electron-transferring flavoprotein <=> Crotonoyl-CoA + Reduced electron-transferring flavoprotein + CO2 (R02488, EC 1.3.8.6). Catalysed by glutaryl-CoA dehydrogenase: PITG_22928.
9. Crotonoyl-CoA => (S)-3-Hydroxybutanoyl-CoA. (S)-3-Hydroxybutanoyl-CoA <=> Crotonoyl-CoA + H2O (R03026, EC 4.2.1.17). Catalysed by enoyl-CoA hydratase: PITG_17406; enoyl-CoA hydratase / long-chain 3-hydroxyacyl-CoA dehydrogenase: PITG_06693.
10. (S)-3-Hydroxybutanoyl-CoA <=> Acetoacetyl-CoA. (S)-3-Hydroxybutanoyl-CoA + NAD+ <=> Acetoacetyl-CoA + NADH + H+ (R01975, EC 1.1.1.35). Catalysed by 3-hydroxyacyl-CoA dehydrogenase: PITG_08061.

Further reactions:
* Acetoacetyl-CoA => Acetyl-CoA. 2 Acetyl-CoA <=> CoA + Acetoacetyl-CoA (R00238, EC 2.3.1.9). Catalysed by acetyl-CoA C-acetyltransferase: PITG_01783.
* L-Pipecolate => (S)-2,3,4,5-Tetrahydropyridine-2-carboxylate. L-Pipecolate + Oxygen <=> (S)-2,3,4,5-Tetrahydropyridine-2-carboxylate + Hydrogen peroxide (R02204, EC 1.5.3.7). Catalysed by sarcosine oxidase / L-pipecolate oxidase: PITG_18972.
* Protein lysine => Protein N6-methyl-L-lysine. Protein lysine + S-Adenosyl-L-methionine <=> Protein N6-methyl-L-lysine + S-Adenosyl-L-homocysteine (R03875, EC 2.1.1.354, 2.1.1.356, 2.1.1.357, 2.1.1.60). Catalysed by [histone H3]-lysine4/36 N-trimethyltransferase SMYD: PITG_06353; [histone H3]-lysine27 N-trimethyltransferase EZH2: PITG_10068; calmodulin-lysine N-methyltransferase: PITG_10882.
* Protein N6-methyl-L-lysine => Protein N6,N6-dimethyl-L-lysine. S-Adenosyl-L-methionine + Protein N6-methyl-L-lysine <=> S-Adenosyl-L-homocysteine + Protein N6,N6-dimethyl-L-lysine (R04866, EC 2.1.1.354, 2.1.1.356, 2.1.1.357, 2.1.1.60). Catalysed by [histone H3]-lysine4/36 N-trimethyltransferase SMYD: PITG_06353; [histone H3]-lysine27 N-trimethyltransferase EZH2: PITG_10068; calmodulin-lysine N-methyltransferase: PITG_10882.
* Protein N6,N6-dimethyl-L-lysine => Protein N6,N6,N6-trimethyl-L-lysine. S-Adenosyl-L-methionine + Protein N6,N6-dimethyl-L-lysine <=> S-Adenosyl-L-homocysteine + Protein N6,N6,N6-trimethyl-L-lysine (R04867, EC 2.1.1.354, 2.1.1.356, 2.1.1.60). Catalysed by [histone H3]-lysine4/36 N-trimethyltransferase SMYD: PITG_06353; [histone H3]-lysine27 N-trimethyltransferase EZH2: PITG_10068; calmodulin-lysine N-methyltransferase: PITG_10882.
* N6,N6,N6-Trimethyl-L-lysine => (3S)-3-Hydroxy-N6,N6,N6-trimethyl-L-lysine. N6,N6,N6-Trimethyl-L-lysine + 2-Oxoglutarate + Oxygen <=> (3S)-3-Hydroxy-N6,N6,N6-trimethyl-L-lysine + Succinate + CO2 (R03451, EC 1.14.11.8). Catalysed by trimethyllysine dioxygenase: PITG_04618.
* 4-Trimethylammoniobutanal => 4-Trimethylammoniobutanoate. 4-Trimethylammoniobutanal + NAD+ + H2O <=> 4-Trimethylammoniobutanoate + NADH + H+ (R03283, EC 1.2.1.3). Catalysed by aldehyde dehydrogenase (NAD+): PITG_01253, PITG_10940, PITG_11229, PITG_11605, PITG_18012; aldehyde dehydrogenase family 7 member A1: PITG_05462.
